One subsystem of Gut microbiome atlas model msp_0756, a genome-scale metabolic model of unclassified Blautia (metagenomic species pangenome msp_0756): 12 reactions.
The model file names no subsystems; reactions are grouped by the subsystem or pathway that their identifiers have in BiGG, VMH, KEGG or MetaCyc, so a group may be only a fragment of its pathway.

1. L-Tyrosine:tRNA(Tyr) ligase (AMP-forming), EC 6.1.1.1
   ATP + H+ + L-Tyrosine + tRNA(Tyr) -> PPi + AMP + L-Tyrosyl-tRNA(Tyr)  (cytosol)

2. L-Alanine:tRNA(Ala) ligase (AMP-forming), EC 6.1.1.7
   ATP + L-Alanine + H+ + tRNA(Ala) -> PPi + AMP + L-Alanyl-tRNA  (cytosol)

3. L-Asparagine:tRNA(Asn) ligase (AMP-forming), EC 6.1.1.22
   ATP + H+ + L-Asparagine + tRNA(Asn) -> PPi + AMP + Asn-tRNA(Asn)  (cytosol)

4. L-Cysteine:tRNA(Cys) ligase (AMP-forming), EC 6.1.1.16
   ATP + H+ + L-Cysteine + tRNA(Cys) -> PPi + AMP + L-Cysteinyl-tRNA(Cys)  (cytosol)

5. L-Glutamine:tRNA(Gln) ligase (AMP-forming), EC 6.1.1.18
   ATP + L-Glutamine + H+ + tRNA(Gln) -> PPi + AMP + Gln-tRNA(Gln)  (cytosol)

6. L-Histidine:tRNA(His) ligase (AMP-forming), EC 6.1.1.21
   ATP + H+ + L-Histidine + tRNA(His) -> PPi + AMP + L-Histidyl-tRNA(His)  (cytosol)

7. L-Phenylalanine:tRNA(Ala) ligase (AMP-forming), EC 6.1.1.20
   ATP + L-Phenylalanine + H+ + tRNA(Phe) -> PPi + AMP + L-Phenylalanyl-tRNA(Phe)  (cytosol)

8. L-Serine:tRNA(Ser) ligase (AMP-forming), EC 6.1.1.11
   ATP + L-Serine + tRNA(Ser) -> PPi + AMP + L-Seryl-tRNA(Ser)  (cytosol)

9. L-Threonine:tRNA(Thr) ligase (AMP-forming), EC 6.1.1.3
   ATP + L-Threonine + tRNA(Thr) -> PPi + AMP + L-Threonyl-tRNA(Thr)  (cytosol)

10. L-Tryptophan -tRNA(Trp) ligase (AMP-forming), EC 6.1.1.2
   ATP + L-Tryptophan + H+ + tRNA(Trp) -> PPi + AMP + L-Tryptophanyl-tRNA(Trp)  (cytosol)

11. L-Valine:tRNAVal ligase (AMP-forming), EC 6.1.1.9
   ATP + H+ + L-Valine + tRNA(Val) -> PPi + AMP + L-Valyl-tRNA(Val)  (cytosol)

12. L-Aspartate:tRNA(Asp) ligase (AMP-forming), EC 6.1.1.12, 6.1.1.23
   ATP + L-Aspartate + H+ + tRNA(Asp) -> PPi + AMP + L-Aspartyl-tRNA(Asp)  (cytosol)

Subsystem: Aminoacyl-tRNA biosynthesis